Glycerolipid metabolism - Minicystis rosea
KEGG pathway mrm00561
Organism: Minicystis rosea (Prokaryotes > Bacteria > Myxococcota > Minicystis)
Genes are placed on KEGG's reference pathway by orthology. The organism may not use every step.
Class: Metabolism > Lipid metabolism

[Acylglycerol degradation (module M00098, complete in this genome)]
(1) Triacylglycerol => 1,2-Diacyl-sn-glycerol. Triacylglycerol + H2O <=> 1,2-Diacyl-sn-glycerol + Fatty acid (R02250, EC 3.1.1.3). Catalysed by triacylglycerol lipase: A7982_07755, A7982_10983, A7982_12152, A7982_02559.
(2) 1,2-Diacyl-sn-glycerol => 1-Acylglycerol. 1,2-Diacyl-sn-glycerol + H2O <=> 1-Acylglycerol + Fatty acid (R02687, EC 3.1.1.3). Catalysed by triacylglycerol lipase: A7982_07755, A7982_10983, A7982_12152, A7982_02559.
(3) 1-Acylglycerol => Glycerol. 1-Acylglycerol + H2O <=> Glycerol + Fatty acid (R01351, EC 3.1.1.23). Catalysed by acylglycerol lipase: A7982_13246, A7982_03251.

[Further reactions]
  sn-Glycerol 3-phosphate => 1-Acyl-sn-glycerol 3-phosphate. sn-Glycerol 3-phosphate + Acyl-CoA <=> 1-Acyl-sn-glycerol 3-phosphate + CoA (R00851, EC 2.3.1.15). Catalysed by glycerol-3-phosphate O-acyltransferase: A7982_10262, A7982_08676.
  1-Acyl-sn-glycerol 3-phosphate => Phosphatidate. Phosphatidate + CoA <=> 1-Acyl-sn-glycerol 3-phosphate + Acyl-CoA (R02241, EC 2.3.1.51). Catalysed by 1-acyl-sn-glycerol-3-phosphate acyltransferase: A7982_03716, A7982_09993, A7982_09544.
  1,2-Diacyl-sn-glycerol => Triacylglycerol. Triacylglycerol + CoA <=> 1,2-Diacyl-sn-glycerol + Acyl-CoA (R02251, EC 2.3.1.20). Catalysed by wax synthase / diacylglycerol O-acyltransferase: A7982_06895.
  Glycerol => sn-Glycerol 3-phosphate. ATP + Glycerol <=> ADP + sn-Glycerol 3-phosphate (R00847, EC 2.7.1.30). Catalysed by glycerol kinase: A7982_09375.
  1,2-Diacyl-sn-glycerol => Phosphatidate. ATP + 1,2-Diacyl-sn-glycerol <=> ADP + Phosphatidate (R02240, EC 2.7.1.107). Catalysed by diacylglycerol kinase (ATP): A7982_11106, A7982_12123, A7982_08904.
  1,2-Diacyl-sn-glycerol => 3-D-Glucosyl-1,2-diacylglycerol. UDP-glucose + 1,2-Diacyl-sn-glycerol <=> UDP + 3-D-Glucosyl-1,2-diacylglycerol (R02689, EC 2.4.1.315). Catalysed by processive 1,2-diacylglycerol beta-glucosyltransferase: A7982_08300.
  3-D-Glucosyl-1,2-diacylglycerol => Diglucosyldiacylglycerol. 3-D-Glucosyl-1,2-diacylglycerol + UDP-glucose <=> Diglucosyldiacylglycerol + UDP (R04377, EC 2.4.1.315). Catalysed by processive 1,2-diacylglycerol beta-glucosyltransferase: A7982_08300.
  D-Glyceraldehyde <=> D-Glycerate. D-Glyceraldehyde + NAD+ + H2O <=> D-Glycerate + NADH + H+ (R01752, EC 1.2.1.3). Catalysed by aldehyde dehydrogenase (NAD+): A7982_05804.
  D-Glycerate => 2-Phospho-D-glycerate. D-Glycerate + ATP <=> 2-Phospho-D-glycerate + ADP (R08572, EC 2.7.1.165). Catalysed by glycerate 2-kinase: A7982_04759.
  Glycerol <=> D-Glyceraldehyde. Glycerol + NADP+ <=> D-Glyceraldehyde + NADPH + H+ (R01041, EC 1.1.1.2). Catalysed by alcohol dehydrogenase (NADP+): A7982_01503, A7982_12919, A7982_06256, A7982_06140.

[Modules complete in this genome]
  Acylglycerol degradation (M00098)
